A KEGG organism pathway
Organism: Desulfobulbus oligotrophicus (Prokaryotes > Bacteria > Thermodesulfobacteriota > Desulfobulbus)
Derived from the reference map by orthology, which does not show that the pathway is active here.

[Reaction sequence 1]
(1) D-Glucose 1-phosphate => dTDP-glucose. dTTP + D-Glucose 1-phosphate <=> Diphosphate + dTDP-glucose (R02328, EC 2.7.7.24). Catalysed by glucose-1-phosphate thymidylyltransferase: rfbA (HP555_04680).
(2) dTDP-glucose => dTDP-4-oxo-6-deoxy-D-glucose. dTDP-glucose <=> dTDP-4-oxo-6-deoxy-D-glucose + H2O (R06513, EC 4.2.1.46). Catalysed by dTDP-glucose 4,6-dehydratase: rfbB (HP555_04670).
(3) dTDP-4-oxo-6-deoxy-D-glucose <=> dTDP-4-dehydro-beta-L-rhamnose (R06514, EC 5.1.3.13). Catalysed by dTDP-4-dehydrorhamnose 3,5-epimerase: rfbC (HP555_04685).
(4) dTDP-4-dehydro-beta-L-rhamnose => dTDP-L-rhamnose. dTDP-L-rhamnose + NADP+ <=> dTDP-4-dehydro-beta-L-rhamnose + NADPH + H+ (R02777, EC 1.1.1.133). Catalysed by dTDP-4-dehydrorhamnose reductase: rfbD (HP555_04675).

[Further reactions]
  1D-myo-Inositol 3-phosphate => myo-Inositol. 1D-myo-Inositol 3-phosphate + H2O <=> myo-Inositol + Orthophosphate (R01187, EC 3.1.3.25). Catalysed by myo-inositol-1(or 4)-monophosphatase: HP555_12660.
  D-Glucose => D-Glucose 6-phosphate. ATP + D-Glucose <=> ADP + D-Glucose 6-phosphate (R00299, EC 2.7.1.2). Catalysed by glucokinase: HP555_01045.

This pathway is Streptomycin biosynthesis - Desulfobulbus oligotrophicus.
KEGG pathway dog00521
Class: Metabolism > Biosynthesis of other secondary metabolites

[Modules complete in this genome]
  dTDP-L-Rha biosynthesis, Glc-1P => dTDP-L-Rha (M00793)
